CDP-diacylglycerol biosynthesis in Propioniciclava sinopodophylli

Class: Phospholipid metabolism. Proteins placed by automatic annotation (unreviewed entries).

Sub-pathway: CDP-diacylglycerol from sn-glycerol 3-phosphate
Step 3 of 3: phosphatidate cytidylyltransferase (EC 2.7.7.41). Genes: ET989_09040 (A0A4Q9KDT1)
  a 1,2-diacyl-sn-glycero-3-phosphate + CTP + H(+) = a CDP-1,2-diacyl-sn-glycerol + diphosphate [RHEA:16229]
